Galactose metabolism in Corynebacterium flavescens

Class: Carbohydrate metabolism. Proteins placed by automatic annotation (unreviewed entries).

Member: UDP-glucose--hexose-1-phosphate uridylyltransferase (EC 2.7.7.12). Genes: CFLV_03085 (A0A1L7CKD2)
  alpha-D-galactose 1-phosphate + UDP-alpha-D-glucose = alpha-D-glucose 1-phosphate + UDP-alpha-D-galactose [RHEA:13989]
Member: UDP-glucose 4-epimerase (EC 5.1.3.2). Genes: CFLV_07240 (A0A1L7CMF4)
  UDP-alpha-D-glucose = UDP-alpha-D-galactose [RHEA:22168]
